Organism: Azorhizobium caulinodans ORS 571. Proteins placed by automatic annotation (unreviewed entries).

Sub-pathway: (S)-dihydroorotate from bicarbonate
Step 1 of 3: carbamoyl-phosphate synthase (glutamine-hydrolyzing) (EC 6.3.5.5); glutaminase (EC 3.5.1.2). Genes: carA (AZC_3638, A8IFQ0)
  hydrogencarbonate + L-glutamine + 2 ATP + H2O = carbamoyl phosphate + L-glutamate + 2 ADP + phosphate + 2 H(+) [RHEA:18633]
  L-glutamine + H2O = L-glutamate + NH4(+) [RHEA:15889]
Step 1 of 3: carbamoyl-phosphate synthase (glutamine-hydrolyzing) (EC 6.3.5.5); carbamoyl-phosphate synthase (ammonia) (EC 6.3.4.16). Genes: carB (AZC_1145, A8HR92)
  hydrogencarbonate + L-glutamine + 2 ATP + H2O = carbamoyl phosphate + L-glutamate + 2 ADP + phosphate + 2 H(+) [RHEA:18633]
  hydrogencarbonate + NH4(+) + 2 ATP = carbamoyl phosphate + 2 ADP + phosphate + 2 H(+) [RHEA:18029]
Step 3 of 3: dihydroorotase (EC 3.5.2.3). Genes: pyrC (AZC_1614, A8HYG9)
  (S)-dihydroorotate + H2O = N-carbamoyl-L-aspartate + H(+) [RHEA:24296]

Sub-pathway: UMP from orotate
Step 1 of 2: orotate phosphoribosyltransferase (EC 2.4.2.10). Genes: pyrE (AZC_4639, A8HZX5)
  orotidine 5'-phosphate + diphosphate = orotate + 5-phospho-alpha-D-ribose 1-diphosphate [RHEA:10380]
Step 2 of 2: orotidine-5'-phosphate decarboxylase (EC 4.1.1.23). Genes: pyrF (AZC_0159, A8IH08)
  orotidine 5'-phosphate + H(+) = UMP + CO2 [RHEA:11596]

Pathway: UMP biosynthesis via de novo pathway (pyrimidine metabolism) in Azorhizobium caulinodans ORS 571.
